# DNA replication - Ruminococcaceae bacterium CPB6
KEGG pathway rbp03030
Organism: Ruminococcaceae bacterium CPB6 (Prokaryotes > Bacteria > Clostridia > unclassified Oscillospiraceae)
The steps and any description are KEGG's general ones. This genome's genes are matched to them by orthology.
Class: Genetic Information Processing > Replication and repair

Genes
* B6259_06105: DNA polymerase III subunit alpha [K02337; EC 2.7.7.7]
* B6259_05375: PolC-type DNA polymerase III [K03763; EC 2.7.7.7]
* B6259_08120: DNA polymerase III subunit gamma/tau [K02343; EC 2.7.7.7]
* B6259_00200: hypothetical protein [K02341; EC 2.7.7.7]
* B6259_02940: DNA polymerase III subunit delta [K02340; EC 2.7.7.7]
* B6259_00015: DNA polymerase III subunit beta [K02338; EC 2.7.7.7]
* B6259_07740: replicative DNA helicase [K02314; EC 5.6.2.3]
* B6259_02365: DNA primase [K02316; EC 2.7.7.101]
* B6259_06480: single-stranded DNA-binding protein [K03111]
* B6259_07770: ribonuclease HI [K03469; EC 3.1.26.4]
* B6259_05060: ribonuclease HII [K03470; EC 3.1.26.4]
* B6259_09235: DNA polymerase I [K02335; EC 2.7.7.7]
* B6259_05645: DNA ligase (NAD(+)) LigA [K01972; EC 6.5.1.2]
